Monobactam biosynthesis - Candidatus Riesia pediculischaeffi
KEGG pathway rped00261
Organism: Candidatus Riesia pediculischaeffi (Prokaryotes > Bacteria > Enterobacteria > Riesia)
Genes are placed on KEGG's reference pathway by orthology. The organism may not use every step.
Only part of this genome's gene assignments is listed here.
Class: Metabolism > Biosynthesis of other secondary metabolites

Monobactams are beta-lactam antibiotics containing a monocyclic beta-lactam nucleus, which is structurally different from penicillin and cephalosporin core structures with another fused ring. This diagram shows biosynthesis of nocardicin A, a naturally occurring monobactam, via the pentapeptide formed by condensation of L-4-hydroxyphenylglycine (L-pHPG), L-arginine and L-serine. Other naturally occurring monobactams are also shown but the biosynthetic pathway is not yet fully characterized. Sulfazecin and other 3-aminomonobactamic acid derivatives are derived from serine or threonine, and tabtoxinine-beta-lactam is a phytotoxin. Aztreonam, a synthetic monobactam originally isolated as SQ 26,180 from Chromobacterium violaceum, is the first clinically used monobactam.

Reactions:
  Pyruvate + L-Aspartate 4-semialdehyde => (2S,4S)-4-Hydroxy-2,3,4,5-tetrahydrodipicolinate. L-Aspartate 4-semialdehyde + Pyruvate <=> (2S,4S)-4-Hydroxy-2,3,4,5-tetrahydrodipicolinate + H2O (R10147, EC 4.3.3.7). Catalysed by 4-hydroxy-tetrahydrodipicolinate synthase: AOQ87_02010.
  (2S,4S)-4-Hydroxy-2,3,4,5-tetrahydrodipicolinate => 2,3,4,5-Tetrahydrodipicolinate. 2,3,4,5-Tetrahydrodipicolinate + NAD+ + H2O <=> (2S,4S)-4-Hydroxy-2,3,4,5-tetrahydrodipicolinate + NADH + H+ (R04198, EC 1.17.1.8). Catalysed by 4-hydroxy-tetrahydrodipicolinate reductase: AOQ87_00185.
  (2S,4S)-4-Hydroxy-2,3,4,5-tetrahydrodipicolinate => 2,3,4,5-Tetrahydrodipicolinate. 2,3,4,5-Tetrahydrodipicolinate + NADP+ + H2O <=> (2S,4S)-4-Hydroxy-2,3,4,5-tetrahydrodipicolinate + NADPH + H+ (R04199, EC 1.17.1.8). Catalysed by 4-hydroxy-tetrahydrodipicolinate reductase: AOQ87_00185.
